Pathway: Cyanoamino acid metabolism - Oceanicola sp. D3
KEGG pathway ocd00460
Organism: Oceanicola sp. D3 (Prokaryotes > Bacteria > Alphaproteobacteria > Oceanicola)
The steps and any description are KEGG's general ones. This genome's genes are matched to them by orthology.
Only part of this genome's gene assignments is listed here.
Class: Metabolism > Metabolism of other amino acids

## Reactions
- 3-Cyano-L-alanine => gamma-Glutamyl-beta-cyanoalanine. 3-Cyano-L-alanine + L-Glutamate <=> gamma-Glutamyl-beta-cyanoalanine + H2O (R03970, EC 2.3.2.2). Catalysed by gamma-glutamyltranspeptidase / glutathione hydrolase: FHY55_00030, ggt (FHY55_00070), FHY55_13960.
- 3-Aminopropiononitrile => gamma-Glutamyl-beta-aminopropiononitrile. 3-Aminopropiononitrile + L-Glutamate <=> gamma-Glutamyl-beta-aminopropiononitrile + H2O (R03971, EC 2.3.2.2). Catalysed by gamma-glutamyltranspeptidase / glutathione hydrolase: FHY55_00030, ggt, FHY55_13960.
- Dhurrin => (S)-4-Hydroxymandelonitrile. Dhurrin + H2O <=> (S)-4-Hydroxymandelonitrile + beta-D-Glucose (R10035, EC 3.2.1.21). Catalysed by beta-glucosidase: FHY55_11375.
- Glycine <=> L-Serine. 5,10-Methylenetetrahydrofolate + Glycine + H2O <=> Tetrahydrofolate + L-Serine (R00945, EC 2.1.2.1). Catalysed by glycine hydroxymethyltransferase: FHY55_18535.
- Prunasin => Mandelonitrile. Prunasin + H2O <=> Mandelonitrile + D-Glucose (R02558, EC 3.2.1.21). Catalysed by beta-glucosidase: FHY55_11375.
- Amygdalin => Prunasin. Prunasin + D-Glucose <=> Amygdalin + H2O (R02985, EC 3.2.1.21). Catalysed by beta-glucosidase: FHY55_11375.
- Lotaustralin => (2R)-2-Hydroxy-2-methylbutanenitrile. Lotaustralin + H2O <=> (2R)-2-Hydroxy-2-methylbutanenitrile + beta-D-Glucose (R10039, EC 3.2.1.21). Catalysed by beta-glucosidase: FHY55_11375.
- Linamarin => Acetone cyanohydrin. Linamarin + H2O <=> Acetone cyanohydrin + beta-D-Glucose (R10040, EC 3.2.1.21). Catalysed by beta-glucosidase: FHY55_11375.
